One subsystem of Mariniplasma_anaerobium (FreilichLab/Supplementary_methanogenesis), a genome-scale metabolic model of Mariniplasma anaerobium: 15 reactions and 9 genes.
The model file names no subsystems; reactions are grouped by the subsystem or pathway that their identifiers have in BiGG, VMH, KEGG or MetaCyc, so a group may be only a fragment of its pathway.

1. L arogenate hydro lyase decarboxylating L phenylalanine forming, EC 4.2.1.51, 4.2.1.91
   H+ + Pretyrosine => H2O + L-Phenylalanine + CO2  (cytosol_0)

2. 1S 2R 1 C indol 3 ylglycerol 3 phosphate D glyceraldehyde 3 phosphate lyase, EC 4.1.2.8, 4.2.1.20
   Indoleglycerol phosphate <=> indol + Glyceraldehyde3-phosphate  (cytosol_0)
   Genes: fig_6666666_941704_peg_1379

3. L serine hydro lyase adding indole L tryptophan forming, EC 4.2.1.122, 4.2.1.20
   indol + L-Serine => H2O + L-Tryptophan  (cytosol_0)
   Genes: fig_6666666_941704_peg_1379

4. L arogenate 2 oxoglutarate aminotransferase, EC 2.6.1.57, 2.6.1.78
   Oxaloacetate + Pretyrosine <=> L-Aspartate + Prephenate  (cytosol_0)
   Genes: fig_6666666_941704_peg_28

5. Prephenate:NADP+ oxidoreductase(decarboxylating), EC 1.3.1.13
   NADP + Prephenate => CO2 + p-hydroxyphenylpyruvate + NADPH  (cytosol_0)
   Genes: fig_6666666_941704_peg_371

6. Prephenate:NAD+ oxidoreductase(decarboxylating), EC 1.3.1.12
   NAD + Prephenate => NADH + CO2 + p-hydroxyphenylpyruvate  (cytosol_0)
   Genes: fig_6666666_941704_peg_371

7. Phosphoenolpyruvate D erythrose 4 phosphate C 1 carboxyvinyltransferase phosphate hydrolysing 2 carboxy 2 oxoethyl forming, EC 2.5.1.54, 4.1.2.15
   H2O + D-Erythrose4-phosphate + Phosphoenolpyruvate => DAHP + Phosphate + H+  (cytosol_0)
   Genes: fig_6666666_941704_peg_370

8. 2 Dehydro 3 deoxy D arabino heptonate 7 phosphate phosphate lyase cyclyzing, EC 4.2.3.4
   DAHP => Phosphate + H+ + 5-Dehydroquinate  (cytosol_0)
   Genes: fig_6666666_941704_peg_372

9. 3-Dehydroquinate hydro-lyase, EC 4.2.1.10
   5-Dehydroquinate => H2O + 3-Dehydroshikimate  (cytosol_0)
   Genes: fig_6666666_941704_peg_561

10. Shikimate NADP plus 3 oxidoreductase, EC 1.1.1.25, 1.1.1.282
   Shikimate + NADP <=> H+ + 3-Dehydroshikimate + NADPH  (cytosol_0)
   Genes: fig_6666666_941704_peg_375

11. ATP:shikimate 3-phosphotransferase, EC 2.7.1.71
   Shikimate + ATP <=> 3-phosphoshikimate + ADP  (cytosol_0)
   Genes: fig_6666666_941704_peg_560

12. Phosphoenolpyruvate 3 phosphoshikimate 5 O 1 carboxyvinyl transferase, EC 2.5.1.19
   3-phosphoshikimate + Phosphoenolpyruvate => Phosphate + H+ + 5-O--1-Carboxyvinyl-3-phosphoshikimate  (cytosol_0)

13. 5 O 1 Carboxyvinyl 3 phosphoshikimate phosphate lyase chorismate forming, EC 4.2.3.5
   5-O--1-Carboxyvinyl-3-phosphoshikimate => Phosphate + Chorismate + H+  (cytosol_0)
   Genes: fig_6666666_941704_peg_376

14. chorismate pyruvate lyase amino accepting anthranilate forming, EC 4.1.3.27
   NH3 + Chorismate => H2O + Pyruvate + Anthranilate + H+  (cytosol_0)

15. Chorismate pyruvatemutase, EC 5.4.99.5
   Chorismate => Prephenate  (cytosol_0)

Subsystem: Phenylalanine, tyrosine and tryptophan biosynthesis